Pathway: Glutathione metabolism - Vibrio gazogenes
KEGG pathway vga00480
Organism: Vibrio gazogenes (Prokaryotes > Bacteria > other Gammaproteobacteria > Vibrio)
Genes are placed on KEGG's reference pathway by orthology. The organism may not use every step.
Class: Metabolism > Metabolism of other amino acids

Glutathione biosynthesis, glutamate => glutathione (module M00118, complete in this genome)
Step 1: L-Glutamate => gamma-L-Glutamyl-L-cysteine. ATP + L-Glutamate + L-Cysteine <=> ADP + Orthophosphate + gamma-L-Glutamyl-L-cysteine (R00894, EC 6.3.2.2). Catalysed by glutamate---cysteine ligase: BSQ33_05470.
Step 2: gamma-L-Glutamyl-L-cysteine => Glutathione. ATP + gamma-L-Glutamyl-L-cysteine + Glycine <=> ADP + Orthophosphate + Glutathione (R00497, EC 6.3.2.3). Catalysed by glutathione synthase: BSQ33_06175.

Further reactions
  5-Oxoproline => L-Glutamate. ATP + 5-Oxoproline + 2 H2O <=> ADP + Orthophosphate + L-Glutamate (R00251, EC 3.5.2.9). Catalysed by 5-oxoprolinase (ATP-hydrolysing) subunit A: BSQ33_03010, BSQ33_20580; 5-oxoprolinase (ATP-hydrolysing) subunit B: BSQ33_03020; 5-oxoprolinase (ATP-hydrolysing) subunit C: BSQ33_03015.
  NADPH + Glutathione disulfide => NADP+ + Glutathione. 2 Glutathione + NADP+ <=> Glutathione disulfide + NADPH + H+ (R00115, EC 1.8.1.7). Catalysed by glutathione reductase (NADPH): BSQ33_09345.
  Glutathione => Cys-Gly + L-Glutamate. Glutathione + H2O <=> Cys-Gly + L-Glutamate (R00494, EC 3.4.19.13). Catalysed by gamma-glutamyltranspeptidase / glutathione hydrolase: BSQ33_09380.
  Cys-Gly => Glycine + L-Cysteine. Cys-Gly + H2O <=> L-Cysteine + Glycine (R00899, EC 3.4.11.1, 3.4.11.2, 3.4.11.23, 3.4.13.-). Catalysed by leucyl aminopeptidase: BSQ33_11070; aminopeptidase N: BSQ33_00765; dipeptidase D: BSQ33_04855; PepB aminopeptidase: BSQ33_12605.
  Glutathione + L-Amino acid => (5-L-Glutamyl)-L-amino acid + Cys-Gly. Glutathione + L-Amino acid <=> Cys-Gly + (5-L-Glutamyl)-L-amino acid (R01262, EC 2.3.2.2). Catalysed by gamma-glutamyltranspeptidase / glutathione hydrolase: BSQ33_09380.
  RX + Glutathione => R-S-Glutathione. RX + Glutathione <=> Halide + R-S-Glutathione (R03522, EC 2.5.1.18). Catalysed by glutathione S-transferase: BSQ33_21020, BSQ33_10120.
  R-S-Glutathione => R-S-Cysteinylglycine + L-Glutamate. R-S-Glutathione + H2O <=> R-S-Cysteinylglycine + L-Glutamate (R03916, EC 2.3.2.2). Catalysed by gamma-glutamyltranspeptidase / glutathione hydrolase: BSQ33_09380.
  R-S-Cysteinylglycine => S-Substituted L-cysteine + Glycine. R-S-Cysteinylglycine + H2O <=> S-Substituted L-cysteine + Glycine (R04951, EC 3.4.11.1, 3.4.11.2, 3.4.11.23, 3.4.13.-). Catalysed by leucyl aminopeptidase: BSQ33_11070; aminopeptidase N: BSQ33_00765; dipeptidase D: BSQ33_04855; PepB aminopeptidase: BSQ33_12605.
  Glutathione => Glutathione disulfide. 2 Glutathione + ROOH <=> Glutathione disulfide + H2O + ROH (R12578, EC 1.11.1.27). Catalysed by glutathione-dependent peroxiredoxin: BSQ33_10310; glutaredoxin/glutathione-dependent peroxiredoxin: BSQ33_16780.
  NADP+ => NADPH. Isocitrate + NADP+ <=> 2-Oxoglutarate + CO2 + NADPH + H+ (R00267, EC 1.1.1.42). Catalysed by isocitrate dehydrogenase: BSQ33_02605.
  NADP+ => NADPH. 6-Phospho-D-gluconate + NADP+ <=> D-Ribulose 5-phosphate + CO2 + NADPH + H+ (R01528, EC 1.1.1.44). Catalysed by 6-phosphogluconate dehydrogenase: BSQ33_16370.
  NADP+ => NADPH. beta-D-Glucose 6-phosphate + NADP+ <=> D-Glucono-1,5-lactone 6-phosphate + NADPH + H+ (R02736, EC 1.1.1.363, 1.1.1.49). Catalysed by glucose-6-phosphate 1-dehydrogenase: BSQ33_16380.
  L-Ornithine => Putrescine. L-Ornithine <=> Putrescine + CO2 (R00670, EC 4.1.1.17). Catalysed by ornithine decarboxylase: BSQ33_20975.
  Putrescine => Spermidine. S-Adenosylmethioninamine + Putrescine <=> 5'-Methylthioadenosine + Spermidine (R01920, EC 2.5.1.16). Catalysed by spermidine synthase: BSQ33_19820.
  Cadaverine => Aminopropylcadaverine. S-Adenosylmethioninamine + Cadaverine <=> 5'-Methylthioadenosine + Aminopropylcadaverine (R08359, EC 2.5.1.16). Catalysed by spermidine synthase: BSQ33_19820.

Modules complete in this genome
  Glutathione biosynthesis, glutamate => glutathione (M00118)
